Isopentenyl diphosphate biosynthesis via DXP pathway in Slackia heliotrinireducens DSM 20476

Class: Isoprenoid biosynthesis. Proteins placed by automatic annotation (unreviewed entries).

Sub-pathway: isopentenyl diphosphate from 1-deoxy-D-xylulose 5-phosphate
Step 1 of 6: 1-deoxy-D-xylulose-5-phosphate reductoisomerase (EC 1.1.1.267). Genes: dxr (Shel_23580, C7N1S6)
  2-C-methyl-D-erythritol 4-phosphate + NADP(+) = 1-deoxy-D-xylulose 5-phosphate + NADPH + H(+) [RHEA:13717]
Step 2 of 6: 2-C-methyl-D-erythritol 4-phosphate cytidylyltransferase (EC 2.7.7.60). Genes: ispD (Shel_19470, C7N7S8)
  2-C-methyl-D-erythritol 4-phosphate + CTP + H(+) = 4-CDP-2-C-methyl-D-erythritol + diphosphate [RHEA:13429]
Step 3 of 6: 4-(cytidine 5'-diphospho)-2-C-methyl-D-erythritol kinase (EC 2.7.1.148). Genes: ispE (Shel_00140, C7N0L2)
  4-CDP-2-C-methyl-D-erythritol + ATP = 4-CDP-2-C-methyl-D-erythritol 2-phosphate + ADP + H(+) [RHEA:18437]
Step 4 of 6: 2-C-methyl-D-erythritol 2,4-cyclodiphosphate synthase (EC 4.6.1.12). Genes: ispF (Shel_19460, C7N7S7)
  4-CDP-2-C-methyl-D-erythritol 2-phosphate = 2-C-methyl-D-erythritol 2,4-cyclic diphosphate + CMP [RHEA:23864]
Step 5 of 6: (E)-4-hydroxy-3-methylbut-2-enyl-diphosphate synthase (flavodoxin) (EC 1.17.7.3). Genes: ispG (Shel_23560, C7N1S4)
  (2E)-4-hydroxy-3-methylbut-2-enyl diphosphate + oxidized [flavodoxin] + H2O + 2 H(+) = 2-C-methyl-D-erythritol 2,4-cyclic diphosphate + reduced [flavodoxin] [RHEA:43604]
Step 6 of 6: 4-hydroxy-3-methylbut-2-enyl diphosphate reductase (EC 1.17.7.4). Genes: ispH (Shel_09680, C7N521)
  dimethylallyl diphosphate + 2 oxidized [2Fe-2S]-[ferredoxin] + H2O = (2E)-4-hydroxy-3-methylbut-2-enyl diphosphate + 2 reduced [2Fe-2S]-[ferredoxin] + 2 H(+) [RHEA:24825]
  isopentenyl diphosphate + 2 oxidized [2Fe-2S]-[ferredoxin] + H2O = (2E)-4-hydroxy-3-methylbut-2-enyl diphosphate + 2 reduced [2Fe-2S]-[ferredoxin] + 2 H(+) [RHEA:24488]
